Entner-Doudoroff pathway in Vibrio maritimus

Class: Carbohydrate metabolism. Proteins placed by automatic annotation (unreviewed entries).

Member: phosphogluconate dehydratase (EC 4.2.1.12). Genes: edd (JCM19235_3791, A0A090S2Q1)
  6-phospho-D-gluconate = 2-dehydro-3-deoxy-6-phospho-D-gluconate + H2O [RHEA:17277]
